Lipoprotein biosynthesis (diacylglyceryl transfer) in Candidatus Koribacter versatilis Ellin345

Class: Protein modification. Proteins placed by automatic annotation (unreviewed entries).

Member: phosphatidylglycerol--prolipoprotein diacylglyceryl transferase (EC 2.5.1.145). Genes: lgt (Acid345_2869, Q1IMN0)
  L-cysteinyl-[prolipoprotein] + a 1,2-diacyl-sn-glycero-3-phospho-(1'-sn-glycerol) = an S-1,2-diacyl-sn-glyceryl-L-cysteinyl-[prolipoprotein] + sn-glycerol 1-phosphate + H(+) [RHEA:56712]
